AGORA2 Mobiluncus curtisii ATCC 51333: Phenylalanine metabolism
Organism: Mobiluncus curtisii ATCC 51333
10 reactions and 11 genes.
Reactions are grouped by the subsystem they have in other AGORA2 strains.

1. 3-deoxy-D-arabino-heptulosonate 7-phosphate synthetase, EC 4.1.2.15
   D-Erythrose 4-phosphate + H2O + Phosphoenolpyruvate -> 2-Dehydro-3-deoxy-D-arabino-heptonate 7-phosphate + phosphate  (cytoplasm)
   Genes: HMPREF0388_RS06210 and unknown genes

2. 3-dehydroquinate synthase, EC 4.2.3.4
   2-Dehydro-3-deoxy-D-arabino-heptonate 7-phosphate -> 3-Dehydroquinate + phosphate  (cytoplasm)
   Genes: HMPREF0388_RS05810

3. 3-dehydroquinate dehydratase, irreversible, EC 4.2.1.10
   3-Dehydroquinate -> 3-Dehydroshikimate + H2O  (cytoplasm)
   Genes: HMPREF0388_RS07680

4. shikimate dehydrogenase, EC 1.1.1.25
   3-Dehydroshikimate + H+ + NADPH <-> NADP+ + Shikimate  (cytoplasm)
   Genes: HMPREF0388_RS05825 or WP_004009602.1

5. shikimate kinase, EC 2.7.1.71
   ATP + Shikimate -> ADP + H+ + Shikimate 5-phosphate  (cytoplasm)
   Genes: 887326.3.1759_1.peg

6. 3-phosphoshikimate 1-carboxyvinyltransferase, EC 2.5.1.19
   Phosphoenolpyruvate + Shikimate 5-phosphate <-> 5-O-(1-Carboxyvinyl)-3-phosphoshikimate + phosphate  (cytoplasm)
   Genes: 887326.3.733.peg

7. chorismate synthase, EC 4.2.3.5
   5-O-(1-Carboxyvinyl)-3-phosphoshikimate -> chorismate + phosphate  (cytoplasm)
   Genes: 887326.3.1760_9.peg

8. chorismate mutase, EC 5.4.99.5
   chorismate -> Prephenate  (cytoplasm)
   Genes: 887326.3.1485_10.peg

9. L-arogenate:2-oxoglutarate aminotransferase, EC 2.6.1.57
   L-Arogenate + Oxaloacetate <-> L-aspartate + Prephenate  (cytoplasm)
   Genes: 887326.3.1251_21.peg or 887326.3.327_20.peg

10. Phenylalanine Transaminase, EC 2.6.1.1, 2.6.1.42, 2.6.1.5, 2.6.1.57, 2.6.1.58, 2.6.1.9
   2-Oxoglutarate + L-phenylalanine <-> L-glutamate + keto-phenylpyruvate  (cytoplasm)
   Genes: 887326.3.1251_21.peg or 887326.3.327_20.peg